Carbohydrate-active enzymes of one genome, by CAZy family (locus or protein name [GenBank protein]).
Glycoside Hydrolases (GH) in 3 proteins; GlycosylTransferases (GT) in 29 proteins; Carbohydrate Esterases (CE) in 1 proteins; Carbohydrate-Binding Modules (CBM) in 1 proteins

GH23
  N919_04195 [AHK53721.1]
GH23+CBM50
  N919_03215 [AHK53572.1]
GHnc
  N919_07625 [AHK54255.1]
GT2
  N919_05675 [AHK54595.1]
  N919_05685 [AHK54597.1]
  N919_05635 [AHK53957.1]
  N919_05725 [AHK53963.1]
  N919_07180 [AHK54672.1]
  N919_07150 [AHK54666.1]
  N919_07170 [AHK54670.1]
GT2+GT2
  N919_05670 [AHK54594.1]
GT4
  N919_05630 [AHK53956.1]
  N919_05640 [AHK53958.1]
  N919_05620 [AHK53954.1]
  N919_07140 [AHK54664.1]
GT9
  N919_05660 [AHK53961.1]
  N919_05730 [AHK53964.1]
GT19
  N919_01395 [AHK54462.1]
GT28
  N919_05200 [AHK53877.1]
GT30
  N919_03535 [AHK53616.1]
GT32
  N919_05680 [AHK54596.1]
  N919_05715 (fragment) [AHK54602.1]
  N919_05720 (fragment) [AHK54603.1]
GT42
  N919_05695 [AHK54598.1]
GT51
  N919_02540 [AHK54495.1]
GT66
  N919_05625 [AHK53955.1]
GT82
  N919_05710 [AHK54601.1]
GT107+GT107
  N919_07050 [AHK54172.1]
GT119
  N919_06400 [AHK54088.1]
  N919_05195 [AHK53876.1]
GTnc
  N919_06555 [AHK54109.1]
  N919_07190 [AHK54674.1]
CE11
  N919_00660 [AHK53156.1]

This is Campylobacter jejuni subsp. jejuni NCTC 11168-Kf1.